Organism: Monoraphidium neglectum. Proteins placed by automatic annotation (unreviewed entries).

Sub-pathway: AMP from adenine
Step 1 of 1: adenine phosphoribosyltransferase (EC 2.4.2.7). Genes: MNEG_7809 (A0A0D2N1Q7)
  AMP + diphosphate = 5-phospho-alpha-D-ribose 1-diphosphate + adenine [RHEA:16609]

Sub-pathway: AMP from adenosine
Step 1 of 1: adenosine kinase (EC 2.7.1.20). Genes: MNEG_14483 (A0A0D2KC94), MNEG_14484 (A0A0D2LNU9)
  adenosine + ATP = AMP + ADP + H(+) [RHEA:20824]

Pathway: AMP biosynthesis via salvage pathway (purine metabolism) in Monoraphidium neglectum.
